2735136.5 (emmamglass/ProbioticsAndWomensHealth): Valine, leucine and isoleucine biosynthesis
Organism: Corynebacterium wankanglinii
17 reactions and 9 genes.
The model file names no subsystems; reactions are grouped by the subsystem or pathway that their identifiers have in BiGG, VMH, KEGG or MetaCyc, so a group may be only a fragment of its pathway.
Identifiers like cuv:CUREI_05360 are KEGG genes, often of other species, which seem to stand in for this genome's matching genes.

1. (2R,3S)-3-isopropylmalate:NAD+ oxidoreductase (rxn37956_c), EC 1.1.1.85
   3-Isopropylmalate + NAD <=> 2-isopropyl-3-oxosuccinate + NADH + H+  (cytosol)
   Genes: cuv:CUREI_05360

2. (S)-2-acetolactate pyruvate-lyase (carboxylating) (rxn30334_c), EC 2.2.1.6, 4.1.3.18
   2 Pyruvate + H+ => CO2 + (2S)-2-hydroxy-2-methyl-3-oxobutanoate  (cytosol)
   Genes: cuv:CUREI_05320 or cuv:CUREI_05325

3. (R)-2,3-Dihydroxy-3-methylbutanoate:NADP+ oxidoreductase (isomerizing) (rxn35351_c), EC 1.1.1.86
   NADPH + H+ + (2S)-2-hydroxy-2-methyl-3-oxobutanoate <=> (2R)-2,3-dihydroxy-3-methylbutanoate + NADP  (cytosol)
   Genes: cuv:CUREI_05330

4. (R)-2,3-Dihydroxy-3-methylbutanoate hydro-lyase (rxn35527_c), EC 4.2.1.9
   (2R)-2,3-dihydroxy-3-methylbutanoate => H2O + 3-Methyl-2-oxobutanoate  (cytosol)
   Genes: cuv:CUREI_05310

5. 2-Isopropylmalate Synthase (rxn30151_c), EC 2.3.3.13, 4.1.3.12
   H2O + Acetyl-CoA + 3-Methyl-2-oxobutanoate => 2-Isopropylmalate + CoA + H+  (cytosol)
   Genes: cuv:CUREI_00610

6. Isopropylmalate Isomerase (rxn27543_c), EC 4.2.1.33
   2-Isopropylmalate <=> 2-Isopropylmaleate + H2O  (cytosol)
   Genes: cuv:CUREI_05470 or cuv:CUREI_05475

7. Isopropylmalate Isomerase (rxn33015_c), EC 4.2.1.33
   3-Isopropylmalate <=> H2O + 2-Isopropylmaleate  (cytosol)
   Genes: cuv:CUREI_05470 or cuv:CUREI_05475

8. Valine--Pyruvate Aminotransferase (rxn29946_c), EC 2.6.1.66
   Pyruvate + L-Valine <=> L-Alanine + 3-Methyl-2-oxobutanoate  (cytosol)
   Genes: cuv:CUREI_10270

9. (S)-2-Acetolactate methylmutase (rxn32500_c), EC 1.1.1.86, 5.4.99.3
   (2S)-2-hydroxy-2-methyl-3-oxobutanoate <=> 2-Oxo-3-hydroxyisovalerate  (cytosol)
   Genes: cuv:CUREI_05330

10. (R)-2,3-Dihydroxy-3-methylbutanoate:NADP+ oxidoreductase (rxn31783_c), EC 1.1.1.86
   NADP + 2,3-Dihydroxy-isovalerate <=> NADPH + H+ + 2-Oxo-3-hydroxyisovalerate  (cytosol)
   Genes: cuv:CUREI_05330

11. (R)-2,3-Dihydroxy-3-methylpentanoate:NADP+ oxidoreductase (rxn31982_c), EC 1.1.1.86
   2,3-Dihydroxy-3-methylvalerate + NADP <=> NADPH + H+ + (R)-3-Hydroxy-3-methyl-2-oxopentanoate  (cytosol)
   Genes: cuv:CUREI_05330

12. (S)-2-Aceto-2-hydroxybutanoate:NADP+ oxidoreductase (isomerizing) (rxn32798_c), EC 1.1.1.86, 5.4.99.3
   2-Aceto-2-hydroxybutanoate <=> (R)-3-Hydroxy-3-methyl-2-oxopentanoate  (cytosol)
   Genes: cuv:CUREI_05330

13. Dihydroxy-Acid Dehydratase (rxn27818_c), EC 4.2.1.9
   2,3-Dihydroxy-3-methylvalerate => H2O + 3MOP  (cytosol)
   Genes: cuv:CUREI_05310

14. (R)-2-Methylmalate Hydro-Lyase (rxn32196_c), EC 4.2.1.35
   D-Citramalate <=> H2O + Citraconate  (cytosol)
   Genes: cuv:CUREI_05470 or cuv:CUREI_05475

15. 2-methylmaleate hydratase (rxn33387_c)
   Citraconate + H2O <=> D-erythro-3-Methylmalate  (cytosol)
   Genes: cuv:CUREI_05470 or cuv:CUREI_05475

16. (2R,3S)-3-methylmalate:NAD+ oxidoreductase (rxn32091_c), EC 1.1.1.85
   D-erythro-3-Methylmalate + NAD => NADH + CO2 + 2-Oxobutyrate  (cytosol)
   Genes: cuv:CUREI_05360

17. Acetolactate Synthase (rxn27667_c), EC 2.2.1.6
   Pyruvate + H+ + 2-Oxobutyrate <=> CO2 + 2-Aceto-2-hydroxybutanoate  (cytosol)
   Genes: cuv:CUREI_05320 or cuv:CUREI_05325

Genes: cuv:CUREI_05360, cuv:CUREI_05320, cuv:CUREI_05325, cuv:CUREI_05330, cuv:CUREI_00610, cuv:CUREI_10270, cuv:CUREI_05310, cuv:CUREI_05470, cuv:CUREI_05475